# KEGG_ACYL-[ACYL-CARRIER-PROTEIN]_DESATURASE

Organism: Populus trichocarpa
Source: PlantGSEA

acyl-[acyl-carrier-protein] desaturase

Genes (4):
- Potri.005G187600
- Potri.008G077900
- Potri.010G179400
- Potri.013G127300
